Organism: Limnochorda pilosa HC45, genome GCF_001544015.1 (Other_Bacillota); 7 of 9 orthologous groups of one pathway present.

- SecA, Preprotein translocase subunit SecA (COG0653): LIP_RS13830 (WP_068139612.1, 934 aa)
- SecE, Preprotein translocase subunit SecE (COG0690): LIP_RS15520 (WP_144440535.1, 77 aa)
- SecG, Protein translocase subunit SecG (COG1314): LIP_RS05975 (WP_068135615.1, 73 aa)
- SecY, Preprotein translocase subunit SecY (COG0201): LIP_RS15350 (WP_068140344.1, 422 aa)
- Srp, Signal recognition particle GTPase Srp/Ffh (COG0541): LIP_RS07540 (WP_068136384.1, 460 aa)
- FtsY, Signal recognition particle GTPase FtsY (COG0552): LIP_RS07530 (WP_068136379.1, 315 aa)
- YidC, Membrane protein insertase Oxa1/YidC/SpoIIIJ (COG0706): LIP_RS17270 (WP_068141215.1, 207 aa)
Not found in this genome: SecB (COG1952), Oxa1 (COG1422)

Pathway or system: Sec pathway.
